Pathway: Methane metabolism - Paenibacillus albus
KEGG pathway palb00680
Organism: Paenibacillus albus (Prokaryotes > Bacteria > Bacilli > Paenibacillus)
Projected from a reference pathway through KEGG orthologs, so not all of it need apply to this organism.
Class: Metabolism > Energy metabolism

Methane is metabolized principally by methanotrophs and methanogens in the global carbon cycle. Methanotrophs consume methane as the only source of carbon, while methanogens produce methane as a metabolic byproduct. Methylotrophs, which are microorganisms that can obtain energy for growth by oxidizing one-carbon compounds, such as methanol and methane, are situated between methanotrophs and methanogens. Methanogens can obtain energy for growth by converting a limited number of substrates to methane under anaerobic conditions. Three types of methanogenic pathways are known: CO2 to methane, methanol to methane, and acetate to methane. Methanogens use 2-mercaptoethanesulfonate (CoM; coenzyme M) as the terminal methyl carrier in methanogenesis and have four enzymes for CoM biosynthesis. Coenzyme B-Coenzyme M heterodisulfide reductase (Hdr), requiring for the final reaction steps of methanogenic pathway, is divided into two types: cytoplasmic HdrABC in most methanogens and membrane-bound HdrED in Methanosarcina species. In methanotrophs and methyltrophs methane is oxidized to form formaldehyde, which is at the diverging point for further oxidation to CO2 for energy source and assimilation for biosynthesis. There are three pathways that convert formaldehyde to C2 or C3 compounds: serine pathway, ribulose monophosphate pathway, and xylulose monophosphate pathway. The first two pathways are found in prokaryotes and the third is found in yeast. As a special case of methylotrophs, various amines can be used as carbon sources in trimethylamine metabolism.

## Formaldehyde assimilation, ribulose monophosphate pathway (module M00345, complete in this genome)
(1) D-Ribulose 5-phosphate + Formaldehyde <=> D-arabino-Hex-3-ulose 6-phosphate (R05338, EC 4.1.2.43). Catalysed by 3-hexulose-6-phosphate synthase: EJC50_17680, hxlA (EJC50_19855).
(2) D-arabino-Hex-3-ulose 6-phosphate <=> D-Fructose 6-phosphate (R05339, EC 5.3.1.27). Catalysed by 6-phospho-3-hexuloisomerase: hxlB (EJC50_19850).
(3) D-Fructose 6-phosphate => D-Fructose 1,6-bisphosphate. ATP + D-Fructose 6-phosphate <=> ADP + D-Fructose 1,6-bisphosphate (R00756, EC 2.7.1.11). Catalysed by 6-phosphofructokinase 1: pfkA (EJC50_11825).
(4) D-Fructose 1,6-bisphosphate <=> D-Glyceraldehyde 3-phosphate. D-Fructose 1,6-bisphosphate <=> Glycerone phosphate + D-Glyceraldehyde 3-phosphate (R01068, EC 4.1.2.13). Catalysed by fructose-bisphosphate aldolase, class I: EJC50_05465; fructose-bisphosphate aldolase, class II: fba (EJC50_05080).

## Serine biosynthesis, glycerate-3P => serine (module M00020, complete in this genome)
(1) 3-Phospho-D-glycerate => 3-Phosphonooxypyruvate. 3-Phospho-D-glycerate + NAD+ <=> 3-Phosphonooxypyruvate + NADH + H+ (R01513, EC 1.1.1.95). Catalysed by D-3-phosphoglycerate dehydrogenase / 2-oxoglutarate reductase: EJC50_14245, EJC50_18140.
(2) 3-Phosphonooxypyruvate => O-Phospho-L-serine. O-Phospho-L-serine + 2-Oxoglutarate <=> 3-Phosphonooxypyruvate + L-Glutamate (R04173, EC 2.6.1.52). Catalysed by phosphoserine aminotransferase: serC (EJC50_11285).
(3) O-Phospho-L-serine => L-Serine. O-Phospho-L-serine + H2O <=> L-Serine + Orthophosphate (R00582, EC 3.1.3.3). Catalysed by phosphoserine phosphatase: EJC50_21540.

## Formaldehyde assimilation, serine pathway (module M00346, partly present)
(1) Glycine => L-Serine. 5,10-Methylenetetrahydrofolate + Glycine + H2O <=> Tetrahydrofolate + L-Serine (R00945, EC 2.1.2.1). Catalysed by glycine hydroxymethyltransferase: EJC50_02185.
(2) L-Serine => Hydroxypyruvate. Reaction R00588. No gene is listed for this step.
(3) Hydroxypyruvate => D-Glycerate. D-Glycerate + NAD+ <=> Hydroxypyruvate + NADH + H+ (R01388, EC 1.1.1.29). Catalysed by glycerate dehydrogenase: EJC50_14875.
(4) D-Glycerate => 2-Phospho-D-glycerate. Reaction R08572. No gene is listed for this step.
(5) 2-Phospho-D-glycerate <=> Phosphoenolpyruvate. 2-Phospho-D-glycerate <=> Phosphoenolpyruvate + H2O (R00658, EC 4.2.1.11). Catalysed by enolase 1/2/3: EJC50_05355.
(6) Phosphoenolpyruvate => Oxaloacetate. Orthophosphate + Oxaloacetate <=> H2O + Phosphoenolpyruvate + CO2 (R00345, EC 4.1.1.31). Catalysed by phosphoenolpyruvate carboxylase: EJC50_00865.
(7) Oxaloacetate => (S)-Malate. (S)-Malate + NAD+ <=> Oxaloacetate + NADH + H+ (R00342, EC 1.1.1.37). Catalysed by malate dehydrogenase: mdh (EJC50_11665).
(8) (S)-Malate => L-Malyl-CoA. Reaction R01256. No gene is listed for this step.
(9) L-Malyl-CoA => Glyoxylate. Reaction R00473. No gene is listed for this step.
(10) Glyoxylate => Glycine. Reaction R00588. No gene is listed for this step.

## Coenzyme M biosynthesis (module M00358, partly present)
(1) Phosphoenolpyruvate => (2R)-O-Phospho-3-sulfolactate. (2R)-O-Phospho-3-sulfolactate <=> Sulfite + Phosphoenolpyruvate (R07476, EC 4.4.1.19). Catalysed by phosphosulfolactate synthase: EJC50_13865.
(2) (2R)-O-Phospho-3-sulfolactate => (2R)-3-Sulfolactate. (2R)-O-Phospho-3-sulfolactate + H2O <=> (2R)-3-Sulfolactate + Orthophosphate (R05789, EC 3.1.3.71). Catalysed by 2-phosphosulfolactate phosphatase: EJC50_13860.
(3) (2R)-3-Sulfolactate => 3-Sulfopyruvate. (2R)-3-Sulfolactate + NAD+ <=> 3-Sulfopyruvate + NADH + H+ (R07136, EC 1.1.1.37). Catalysed by malate dehydrogenase: mdh.
(4) 3-Sulfopyruvate => Sulfoacetaldehyde. Reaction R05774. No gene is listed for this step.
(5) Sulfoacetaldehyde => Coenzyme M. Reaction R09153. No gene is listed for this step.

## Further reactions
- Acetate <=> Acetyl phosphate. ATP + Acetate <=> ADP + Acetyl phosphate (R00315, EC 2.7.2.1). Catalysed by acetate kinase: EJC50_14700.
- Acetate <=> Acetyl-CoA. ATP + Acetate + CoA <=> AMP + Diphosphate + Acetyl-CoA (R00235, EC 6.2.1.1). Catalysed by acetyl-CoA synthetase: EJC50_17030, acsA (EJC50_22300).
- D-Fructose 1,6-bisphosphate => D-Fructose 6-phosphate. D-Fructose 1,6-bisphosphate + H2O <=> D-Fructose 6-phosphate + Orthophosphate (R00762, EC 3.1.3.11). Catalysed by fructose-1,6-bisphosphatase II: glpX (EJC50_25975).
- L-Serine => 5,10-Methylenetetrahydromethanopterin. L-Serine + 5,6,7,8-Tetrahydromethanopterin <=> 5,10-Methylenetetrahydromethanopterin + Glycine + H2O (R09099, EC 2.1.2.1). Catalysed by glycine hydroxymethyltransferase: EJC50_02185.
- 2-Phospho-D-glycerate <=> 3-Phospho-D-glycerate (R01518, EC 5.4.2.11, 5.4.2.12). Catalysed by 2,3-bisphosphoglycerate-dependent phosphoglycerate mutase: EJC50_07020, EJC50_20385, EJC50_25270; 2,3-bisphosphoglycerate-independent phosphoglycerate mutase: EJC50_05350; 2,3-bisphosphoglycerate-dependent phosphoglycerate mutase: EJC50_14510, EJC50_16190.
- Acetyl-CoA => Pyruvate. 2 Reduced ferredoxin + Acetyl-CoA + CO2 + 2 H+ <=> 2 Oxidized ferredoxin + Pyruvate + CoA (R01196, EC 1.2.7.1). Catalysed by pyruvate ferredoxin oxidoreductase alpha subunit: EJC50_21300; pyruvate ferredoxin oxidoreductase gamma subunit: EJC50_21305.
- Formaldehyde => Formate. Formaldehyde + NAD+ + H2O <=> Formate + NADH + H+ (R00604, EC 1.2.1.46). Catalysed by glutathione-independent formaldehyde dehydrogenase: fdhA (EJC50_22830).

## Modules complete in this genome
- Serine biosynthesis, glycerate-3P => serine (M00020)
- Formaldehyde assimilation, ribulose monophosphate pathway (M00345)
